# Carbon fixation in photosynthetic organisms - Sphingorhabdus lutea
KEGG pathway sphl00710
Organism: Sphingorhabdus lutea (Prokaryotes > Bacteria > Alphaproteobacteria > Sphingorhabdus)
Genes are placed on KEGG's reference pathway by orthology. The organism may not use every step.
Class: Metabolism > Energy metabolism

## CAM (Crassulacean acid metabolism), dark (module M00168, complete in this genome)
Step 1: Phosphoenolpyruvate + CO2 => Oxaloacetate. Orthophosphate + Oxaloacetate <=> H2O + Phosphoenolpyruvate + CO2 (R00345, EC 4.1.1.31). Catalysed by phosphoenolpyruvate carboxylase: LPB140_11950.
Step 2: Oxaloacetate => (S)-Malate. (S)-Malate + NAD+ <=> Oxaloacetate + NADH + H+ (R00342, EC 1.1.1.37). Catalysed by malate dehydrogenase: LPB140_02925.

## CAM (Crassulacean acid metabolism), light (module M00169, complete in this genome)
Step 1: (S)-Malate <=> Pyruvate + CO2. (S)-Malate + NADP+ <=> Pyruvate + CO2 + NADPH + H+ (R00216, EC 1.1.1.40). Catalysed by malate dehydrogenase (oxaloacetate-decarboxylating)(NADP+): LPB140_01580.
Step 2: Pyruvate => Phosphoenolpyruvate. ATP + Pyruvate + Orthophosphate <=> AMP + Phosphoenolpyruvate + Diphosphate (R00206, EC 2.7.9.1). Catalysed by pyruvate, orthophosphate dikinase: LPB140_00830.

## Reductive pentose phosphate cycle (Calvin cycle) (module M00165, partly present)
Step 1: CO2 + D-Ribulose 1,5-bisphosphate => 3-Phospho-D-glycerate. Reaction R00024. No gene is listed for this step.
Step 2: 3-Phospho-D-glycerate => 3-Phospho-D-glyceroyl phosphate. ATP + 3-Phospho-D-glycerate <=> ADP + 3-Phospho-D-glyceroyl phosphate (R01512, EC 2.7.2.3). Catalysed by phosphoglycerate kinase: LPB140_07070.
Step 3: 3-Phospho-D-glyceroyl phosphate => D-Glyceraldehyde 3-phosphate. D-Glyceraldehyde 3-phosphate + Orthophosphate + NAD+ <=> 3-Phospho-D-glyceroyl phosphate + NADH + H+ (R01061, EC 1.2.1.12). Catalysed by glyceraldehyde 3-phosphate dehydrogenase (phosphorylating): LPB140_07065.
Step 4: D-Glyceraldehyde 3-phosphate <=> Glycerone phosphate (R01015, EC 5.3.1.1). Catalysed by triosephosphate isomerase (TIM): LPB140_07260.
Step 5: D-Glyceraldehyde 3-phosphate + Glycerone phosphate => D-Fructose 1,6-bisphosphate. D-Fructose 1,6-bisphosphate <=> Glycerone phosphate + D-Glyceraldehyde 3-phosphate (R01068, EC 4.1.2.13). Catalysed by fructose-bisphosphate aldolase, class I: LPB140_07075.
Step 6: D-Fructose 1,6-bisphosphate => D-Fructose 6-phosphate. D-Fructose 1,6-bisphosphate + H2O <=> D-Fructose 6-phosphate + Orthophosphate (R00762, EC 3.1.3.11). Catalysed by fructose-1,6-bisphosphatase II / sedoheptulose-1,7-bisphosphatase: LPB140_02450.
Step 7: D-Fructose 6-phosphate + D-Glyceraldehyde 3-phosphate <=> D-Erythrose 4-phosphate + D-Xylulose 5-phosphate (R01067, EC 2.2.1.1). Catalysed by transketolase: LPB140_07060.
Step 8: D-Erythrose 4-phosphate + Glycerone phosphate => Sedoheptulose 1,7-bisphosphate. Sedoheptulose 1,7-bisphosphate <=> Glycerone phosphate + D-Erythrose 4-phosphate (R01829, EC 4.1.2.13). Catalysed by fructose-bisphosphate aldolase, class I: LPB140_07075.
Step 9: From the product of step 7: D-Erythrose 4-phosphate + D-Fructose 6-phosphate => Sedoheptulose 7-phosphate + D-Glyceraldehyde 3-phosphate. Sedoheptulose 7-phosphate + D-Glyceraldehyde 3-phosphate <=> D-Erythrose 4-phosphate + D-Fructose 6-phosphate (R08575, EC 2.2.1.2). Catalysed by transaldolase: LPB140_09745.
Step 10: From the product of step 8: Sedoheptulose 1,7-bisphosphate => Sedoheptulose 7-phosphate. Sedoheptulose 1,7-bisphosphate + H2O <=> Sedoheptulose 7-phosphate + Orthophosphate (R01845, EC 3.1.3.11, 3.1.3.37). Catalysed by fructose-1,6-bisphosphatase II / sedoheptulose-1,7-bisphosphatase: LPB140_02450.
Step 11: Sedoheptulose 7-phosphate + D-Glyceraldehyde 3-phosphate <=> D-Ribose 5-phosphate + D-Xylulose 5-phosphate (R01641, EC 2.2.1.1). Catalysed by transketolase: LPB140_07060.
Step 12: D-Ribose 5-phosphate <=> D-Ribulose 5-phosphate (R01056, EC 5.3.1.6). Catalysed by ribose 5-phosphate isomerase B: LPB140_08760.
Step 13: From the product of step 11: D-Xylulose 5-phosphate => D-Ribulose 5-phosphate. D-Ribulose 5-phosphate <=> D-Xylulose 5-phosphate (R01529, EC 5.1.3.1). Catalysed by ribulose-phosphate 3-epimerase: LPB140_00705.
Step 14: D-Ribulose 5-phosphate => D-Ribulose 1,5-bisphosphate. Reaction R01523. No gene is listed for this step.

## Modules complete in this genome
  CAM (Crassulacean acid metabolism), dark (M00168)
  CAM (Crassulacean acid metabolism), light (M00169)
